1,6-anhydro-N-acetylmuramate degradation in Salmonella enterica subsp. enterica serovar Typhimurium str. 14028S

Class: Amino-sugar metabolism. Proteins placed by automatic annotation (unreviewed entries).

Member: anhydro-N-acetylmuramic acid kinase (EC 2.7.1.170). Genes: anmK (STM14_1744, A0A0F6B138)
  1,6-anhydro-N-acetyl-beta-muramate + ATP + H2O = N-acetyl-D-muramate 6-phosphate + ADP + H(+) [RHEA:24952]
Member: N-acetylmuramic acid 6-phosphate etherase (EC 4.2.1.126). Genes: murQ (STM14_3151, A0A0F6B4Z1)
  N-acetyl-D-muramate 6-phosphate + H2O = N-acetyl-D-glucosamine 6-phosphate + (R)-lactate [RHEA:26410]
